EMBL GEMs Bacillus circulans NBRC 13626: Glycerophospholipid metabolism
Organism: Bacillus circulans NBRC 13626
106 reactions and 14 genes.
The model file names no subsystems; reactions are grouped by the subsystem or pathway that their identifiers have in BiGG, VMH, KEGG or MetaCyc, so a group may be only a fragment of its pathway.

- Dodecanoyl-ACP (n-C12:0ACP) + H+ + Phosphate -> Acyl carrier protein + Dodecanoly-phosphate (n-C12:0) in the cytosol. Acyl-(acyl carrier protein):phosphate acyltransferase (C12:0), encoded by plsX.
- Dodecanoly-phosphate (n-C12:0) + Glycerol 3-phosphate -> 1-dodecanoyl-sn-glycerol 3-phosphate + H+ + Phosphate in the cytosol. Acyl-phosphate:glycerol-3-phosphate acyltransferase (C12:0), encoded by plsY.
- 1-dodecanoyl-sn-glycerol 3-phosphate + Dodecanoyl-ACP (n-C12:0ACP) -> Acyl carrier protein + 1,2-didodecanoyl-sn-glycerol 3-phosphate in the cytosol. 1-tetradecanoyl-sn-glycerol 3-phosphate O-acyltransferase (n-C12:0) (EC 2.3.1.51), no gene assigned.
- CTP + H+ + 1,2-didodecanoyl-sn-glycerol 3-phosphate -> CDP-1,2-didodecanoylglycerol + Diphosphate in the cytosol. CDP-diacylglycerol synthetase (n-C12:0) (EC 2.7.7.41), encoded by FOC77_RS18975.
- CDP-1,2-didodecanoylglycerol + Glycerol 3-phosphate -> CMP + H+ + Phosphatidylglycerophosphate (didodecanoyl, n-C12:0) in the cytosol. Phosphatidylglycerol synthase (n-C12:0) (EC 2.7.8.5), no gene assigned.
- H2O + Phosphatidylglycerophosphate (didodecanoyl, n-C12:0) -> Phosphatidylglycerol (didodecanoyl, n-C12:0) + Phosphate in the cytosol. Phosphatidylglycerol phosphate phosphatase (n-C14:0) (EC 3.1.3.27), no gene assigned.
- CDP-1,2-didodecanoylglycerol + L-Serine -> CMP + H+ + Phosphatidylserine (didodecanoyl, n-C12:0) in the cytosol. Phosphatidylserine syntase (n-C12:0) (EC 2.7.8.8), encoded by pssA.
- H+ + Phosphatidylserine (didodecanoyl, n-C12:0) -> CO2 + Phosphatidylethanolamine (didodecanoyl, n-C12:0) in the cytosol. Phosphatidylserine decarboxylase (n-C12:0) (EC 4.1.1.65), no gene assigned.
- H+ + Myristoyl-ACP (n-C14:0ACP) + Phosphate -> Acyl carrier protein + Tetradecanoyl-phosphate (n-C14:0) in the cytosol. Acyl-(acyl carrier protein):phosphate acyltransferase (C14:0), encoded by plsX.
- Glycerol 3-phosphate + Tetradecanoyl-phosphate (n-C14:0) -> 1-tetradecanoyl-sn-glycerol 3-phosphate + H+ + Phosphate in the cytosol. Acyl-phosphate:glycerol-3-phosphate acyltransferase (C14:0), encoded by plsY.
- 1-tetradecanoyl-sn-glycerol 3-phosphate + Myristoyl-ACP (n-C14:0ACP) -> Acyl carrier protein + 1,2-ditetradecanoyl-sn-glycerol 3-phosphate in the cytosol. 1-tetradecanoyl-sn-glycerol 3-phosphate O-acyltransferase (n-C14:0) (EC 2.3.1.51), no gene assigned.
- CTP + H+ + 1,2-ditetradecanoyl-sn-glycerol 3-phosphate -> CDP-1,2-ditetradecanoylglycerol + Diphosphate in the cytosol. CDP-diacylglycerol synthetase (n-C14:0) (EC 2.7.7.41), encoded by FOC77_RS18975.
- CDP-1,2-ditetradecanoylglycerol + Glycerol 3-phosphate -> CMP + H+ + Phosphatidylglycerophosphate (ditetradecanoyl, n-C14:0) in the cytosol. Phosphatidylglycerol synthase (n-C14:0), no gene assigned.
- H2O + Phosphatidylglycerophosphate (ditetradecanoyl, n-C14:0) -> Phosphatidylglycerol (ditetradecanoyl, n-C14:0) + Phosphate in the cytosol. Phosphatidylglycerol phosphate phosphatase (n-C14:0), no gene assigned.
- CDP-1,2-ditetradecanoylglycerol + L-Serine -> CMP + H+ + Phosphatidylserine (ditetradecanoyl, n-C14:0) in the cytosol. Phosphatidylserine syntase (n-C14:0), encoded by pssA.
- H+ + Phosphatidylserine (ditetradecanoyl, n-C14:0) -> CO2 + Phosphatidylethanolamine (ditetradecanoyl, n-C14:0) in the cytosol. Phosphatidylserine decarboxylase (n-C14:0), no gene assigned.
- H+ + Phosphate + Cis-tetradec-7-enoyl-[acyl-carrier protein] (n-C14:1) -> Acyl carrier protein + Tetradecanoyl-phosphate (n-C14:1) in the cytosol. Acyl-(acyl carrier protein):phosphate acyltransferase (C14:1), encoded by plsX.
- H2O + Tetradecanoyl-phosphate (n-C14:1) -> 2 H+ + Phosphate + Tetradecenoate (n-C14:1) in the cytosol. Acylphosphatase (C14:1), no gene assigned.
- 2-Acyl-sn-glycero-3-phosphoethanolamine (n-C14:1) + ATP + Tetradecenoate (n-C14:1) -> AMP + Phosphatidylethanolamine (ditetradec-7-enoyl, n-C14:1) + Diphosphate in the cytosol. 2-acyl-glycerophospho-ethanolamine acyltransferase (n-C14:1), no gene assigned.
- H+ + Palmitoyl-ACP (n-C16:0ACP) + Phosphate -> Acyl carrier protein + Hexadecanoyl-phosphate (n-C16:0) in the cytosol. Acyl-(acyl carrier protein):phosphate acyltransferase (C16:0), encoded by plsX.
- Glycerol 3-phosphate + Hexadecanoyl-phosphate (n-C16:0) -> 1-hexadecanoyl-sn-glycerol 3-phosphate + H+ + Phosphate in the cytosol. Acyl-phosphate:glycerol-3-phosphate acyltransferase (C16:0), encoded by plsY.
- 1-hexadecanoyl-sn-glycerol 3-phosphate + Palmitoyl-ACP (n-C16:0ACP) -> Acyl carrier protein + 1,2-dihexadecanoyl-sn-glycerol 3-phosphate in the cytosol. 1-hexadecanoyl-sn-glycerol 3-phosphate O-acyltransferase (n-C16:0) (EC 2.3.1.51), no gene assigned.
- CTP + H+ + 1,2-dihexadecanoyl-sn-glycerol 3-phosphate -> CDP-1,2-dihexadecanoylglycerol + Diphosphate in the cytosol. CDP-diacylglycerol synthetase (n-C16:0) (EC 2.7.7.41), encoded by FOC77_RS18975.
- CDP-1,2-dihexadecanoylglycerol + Glycerol 3-phosphate -> CMP + H+ + Phosphatidylglycerophosphate (dihexadecanoyl, n-C16:0) in the cytosol. Phosphatidylglycerol synthase (n-C16:0) (EC 2.7.8.5), no gene assigned.
- H2O + Phosphatidylglycerophosphate (dihexadecanoyl, n-C16:0) -> Phosphatidylglycerol (dihexadecanoyl, n-C16:0) + Phosphate in the cytosol. Phosphatidylglycerol phosphate phosphatase (n-C16:0) (EC 3.1.3.27), no gene assigned.
- CDP-1,2-dihexadecanoylglycerol + L-Serine -> CMP + H+ + Phosphatidylserine (dihexadecanoyl, n-C16:0) in the cytosol. Phosphatidylserine syntase (n-C16:0) (EC 2.7.8.8), encoded by pssA.
- H+ + Phosphatidylserine (dihexadecanoyl, n-C16:0) -> CO2 + Phosphatidylethanolamine (dihexadecanoyl, n-C16:0) in the cytosol. Phosphatidylserine decarboxylase (n-C16:0) (EC 4.1.1.65), no gene assigned.
- H+ + Cis-hexadec-9-enoyl-[acyl-carrier protein] (n-C16:1) + Phosphate -> Acyl carrier protein + Hexadecanoyl-phosphate (n-C16:1) in the cytosol. Acyl-(acyl carrier protein):phosphate acyltransferase (C16:1), encoded by plsX.
- Glycerol 3-phosphate + Hexadecanoyl-phosphate (n-C16:1) -> 1-hexadec-9-enoyl-sn-glycerol 3-phosphate + H+ + Phosphate in the cytosol. Acyl-phosphate:glycerol-3-phosphate acyltransferase (C16:1), encoded by plsY.
- 1-hexadec-9-enoyl-sn-glycerol 3-phosphate + Cis-hexadec-9-enoyl-[acyl-carrier protein] (n-C16:1) -> Acyl carrier protein + 1,2-dihexadec-9-enoyl-sn-glycerol 3-phosphate in the cytosol. 1-hexadec-7-enoyl-sn-glycerol 3-phosphate O-acyltransferase (n-C16:1) (EC 2.3.1.51), no gene assigned.
- CTP + H+ + 1,2-dihexadec-9-enoyl-sn-glycerol 3-phosphate -> CDP-1,2-dihexadec-9-enoylglycerol + Diphosphate in the cytosol. CDP-diacylglycerol synthetase (n-C16:1) (EC 2.7.7.41), encoded by FOC77_RS18975.
- CDP-1,2-dihexadec-9-enoylglycerol + Glycerol 3-phosphate -> CMP + H+ + Phosphatidylglycerophosphate (dihexadec-9-enoyl, n-C16:1) in the cytosol. Phosphatidylglycerol synthase (n-C16:1) (EC 2.7.8.5), no gene assigned.
- H2O + Phosphatidylglycerophosphate (dihexadec-9-enoyl, n-C16:1) -> Phosphatidylglycerol (dihexadec-9-enoyl, n-C16:1) + Phosphate in the cytosol. Phosphatidylglycerol phosphate phosphatase (n-C16:1) (EC 3.1.3.27), no gene assigned.
- H+ + Octadecanoyl-ACP (n-C18:0ACP) + Phosphate -> Acyl carrier protein + Octadecanoyl-phosphate (n-C18:0) in the cytosol. Acyl-(acyl carrier protein):phosphate acyltransferase (C18:0), encoded by plsX.
- Glycerol 3-phosphate + Octadecanoyl-phosphate (n-C18:0) -> 1-octadecanoyl-sn-glycerol 3-phosphate + H+ + Phosphate in the cytosol. Acyl-phosphate:glycerol-3-phosphate acyltransferase (C18:0), encoded by plsY.
- 1-octadecanoyl-sn-glycerol 3-phosphate + Octadecanoyl-ACP (n-C18:0ACP) -> Acyl carrier protein + 1,2-dioctadecanoyl-sn-glycerol 3-phosphate in the cytosol. 1-octadecanoyl-sn-glycerol 3-phosphate O-acyltransferase (n-C18:0) (EC 2.3.1.51), no gene assigned.
- CTP + H+ + 1,2-dioctadecanoyl-sn-glycerol 3-phosphate -> CDP-1,2-dioctadecanoylglycerol + Diphosphate in the cytosol. CDP-diacylglycerol synthetase (n-C18:0) (EC 2.7.7.41), encoded by FOC77_RS18975.
- CDP-1,2-dioctadecanoylglycerol + Glycerol 3-phosphate -> CMP + H+ + Phosphatidylglycerophosphate (dioctadecanoyl, n-C18:0) in the cytosol. Phosphatidylglycerol synthase (n-C18:0) (EC 2.7.8.5), no gene assigned.
- H2O + Phosphatidylglycerophosphate (dioctadecanoyl, n-C18:0) -> Phosphatidylglycerol (dioctadecanoyl, n-C18:0) + Phosphate in the cytosol. Phosphatidylglycerol phosphate phosphatase (n-C18:0) (EC 3.1.3.27), no gene assigned.
- CDP-1,2-dioctadecanoylglycerol + L-Serine -> CMP + H+ + Phosphatidylserine (dioctadecanoyl, n-C18:0) in the cytosol. Phosphatidylserine syntase (n-C18:0) (EC 2.7.8.8), encoded by pssA.
- H+ + Phosphatidylserine (dioctadecanoyl, n-C18:0) -> CO2 + Phosphatidylethanolamine (dioctadecanoyl, n-C18:0) in the cytosol. Phosphatidylserine decarboxylase (n-C18:0) (EC 4.1.1.65), no gene assigned.
- H+ + Cis-octadec-11-enoyl-[acyl-carrier protein] (n-C18:1) + Phosphate -> Acyl carrier protein + Octadecanoyl-phosphate (n-C18:1) in the cytosol. Acyl-(acyl carrier protein):phosphate acyltransferase (C18:1), encoded by plsX.
- Glycerol 3-phosphate + Octadecanoyl-phosphate (n-C18:1) -> 1-octadec-11-enoyl-sn-glycerol 3-phosphate + H+ + Phosphate in the cytosol. Acyl-phosphate:glycerol-3-phosphate acyltransferase (C18:1), encoded by plsY.
- 1-octadec-11-enoyl-sn-glycerol 3-phosphate + Cis-octadec-11-enoyl-[acyl-carrier protein] (n-C18:1) -> Acyl carrier protein + 1,2-dioctadec-11-enoyl-sn-glycerol 3-phosphate in the cytosol. 1-octadec-7-enoyl-sn-glycerol 3-phosphate O-acyltransferase (n-C18:1) (EC 2.3.1.51), no gene assigned.
- CTP + H+ + 1,2-dioctadec-11-enoyl-sn-glycerol 3-phosphate -> CDP-1,2-dioctadec-11-enoylglycerol + Diphosphate in the cytosol. CDP-diacylglycerol synthetase (n-C18:1) (EC 2.7.7.41), encoded by FOC77_RS18975.
- CDP-1,2-dioctadec-11-enoylglycerol + Glycerol 3-phosphate -> CMP + H+ + Phosphatidylglycerophosphate (dioctadec-11-enoyl, n-C18:1) in the cytosol. Phosphatidylglycerol synthase (n-C18:1) (EC 2.7.8.5), no gene assigned.
- H2O + Phosphatidylglycerophosphate (dioctadec-11-enoyl, n-C18:1) -> Phosphatidylglycerol (dioctadec-11-enoyl, n-C18:1) + Phosphate in the cytosol. Phosphatidylglycerol phosphate phosphatase (n-C18:1) (EC 3.1.3.27), no gene assigned.
- CDP-1,2-dioctadec-11-enoylglycerol + L-Serine -> CMP + H+ + Phosphatidylserine (dioctadec-11-enoyl, n-C18:1) in the cytosol. Phosphatidylserine syntase (n-C18:1) (EC 2.7.8.8), encoded by pssA.
- H+ + Phosphatidylserine (dioctadec-11-enoyl, n-C18:1) -> CO2 + Phosphatidylethanolamine (dioctadec-11-enoyl, n-C18:1) in the cytosol. Phosphatidylserine decarboxylase (n-C18:1) (EC 4.1.1.65), no gene assigned.
- Acetol + H+ + Nicotinamide adenine dinucleotide - reduced -> (R)-Propane-1,2-diol + Nicotinamide adenine dinucleotide in the cytosol. Aldose reductase (acetol), encoded by FOC77_RS21565.
- 1,2-Diacyl-sn-glycerol (didodecanoyl, n-C12:0) + ATP -> ADP + H+ + 1,2-didodecanoyl-sn-glycerol 3-phosphate in the cytosol. Diacylglycerol kinase (n-C12:0), encoded by FOC77_RS17230 or FOC77_RS03545.
- 1,2-Diacyl-sn-glycerol (ditetradecanoyl, n-C14:0) + ATP -> ADP + H+ + 1,2-ditetradecanoyl-sn-glycerol 3-phosphate in the cytosol. Diacylglycerol kinase (n-C14:0), encoded by FOC77_RS17230 or FOC77_RS03545.
- 1,2-Diacyl-sn-glycerol (dihexadecanoyl, n-C16:0) + ATP -> ADP + H+ + 1,2-dihexadecanoyl-sn-glycerol 3-phosphate in the cytosol. Diacylglycerol kinase (n-C16:0) (EC 2.7.1.107), encoded by FOC77_RS17230 or FOC77_RS03545.
- 1,2-Diacyl-sn-glycerol (dihexadec-9-enoyl, n-C16:1) + ATP -> ADP + H+ + 1,2-dihexadec-9-enoyl-sn-glycerol 3-phosphate in the cytosol. Diacylglycerol kinase (n-C16:1), encoded by FOC77_RS17230 or FOC77_RS03545.
- 1,2-Diacyl-sn-glycerol (dioctadecanoyl, n-C18:0) + ATP -> ADP + H+ + 1,2-dioctadecanoyl-sn-glycerol 3-phosphate in the cytosol. Diacylglycerol kinase (n-C18:0), encoded by FOC77_RS17230 or FOC77_RS03545.
- 1,2-Diacyl-sn-glycerol (dioctadec-11-enoyl, n-C18:1) + ATP -> ADP + H+ + 1,2-dioctadec-11-enoyl-sn-glycerol 3-phosphate in the cytosol. Diacylglycerol kinase (n-C18:1), encoded by FOC77_RS17230 or FOC77_RS03545.
- 2-tetradecanoyl-sn-glycerol 3-phosphate + H2O -> Glycerol 3-phosphate + 2 H+ + Tetradecanoate (n-C14:0) in the cytosol. Lysophospholipase L2 (2-acylglycerophosphotidate, n-C14:0) (EC 3.1.1.5), no gene assigned.
- Dodecanoyl-ACP (n-C12:0ACP) + Glycerol 3-phosphate -> 1-dodecanoyl-sn-glycerol 3-phosphate + Acyl carrier protein in the cytosol. Glycerol-3-phosphate acyltransferase (C12:0) (EC 2.3.1.15), encoded by plsX.
- Glycerol 3-phosphate + Myristoyl-ACP (n-C14:0ACP) -> 1-tetradecanoyl-sn-glycerol 3-phosphate + Acyl carrier protein in the cytosol. Glycerol-3-phosphate acyltransferase (C14:0) (EC 2.3.1.15), encoded by plsX.
- Glycerol 3-phosphate + Palmitoyl-ACP (n-C16:0ACP) -> 1-hexadecanoyl-sn-glycerol 3-phosphate + Acyl carrier protein in the cytosol. Glycerol-3-phosphate acyltransferase (C16:0) (EC 2.3.1.15), encoded by plsX or plsY.
- Glycerol 3-phosphate + Cis-hexadec-9-enoyl-[acyl-carrier protein] (n-C16:1) -> 1-hexadec-9-enoyl-sn-glycerol 3-phosphate + Acyl carrier protein in the cytosol. Glycerol-3-phosphate acyltransferase (C16:1) (EC 2.3.1.15), encoded by plsX or plsY.
- Glycerol 3-phosphate + Octadecanoyl-ACP (n-C18:0ACP) -> 1-octadecanoyl-sn-glycerol 3-phosphate + Acyl carrier protein in the cytosol. Glycerol-3-phosphate acyltransferase (C18:0) (EC 2.3.1.15), encoded by plsX or plsY.
- Glycerol 3-phosphate + Cis-octadec-11-enoyl-[acyl-carrier protein] (n-C18:1) -> 1-octadec-11-enoyl-sn-glycerol 3-phosphate + Acyl carrier protein in the cytosol. Glycerol-3-phosphate acyltransferase (C18:1) (EC 2.3.1.15), encoded by plsX or plsY.
- Glycerol 3-phosphate + Nicotinamide adenine dinucleotide <-> Dihydroxyacetone phosphate + H+ + Nicotinamide adenine dinucleotide - reduced in the cytosol. Glycerol-3-phosphate dehydrogenase (NAD) (EC 1.1.1.94), encoded by FOC77_RS15895.
- Glycerol 3-phosphate + Menaquinone 7 -> Dihydroxyacetone phosphate + Menaquinol 7 in the cytosol. Glycerol 3 phosphate dehydrogenase  menaquinone 7, encoded by FOC77_RS15150.
- 2-hexadecanoyl-sn-glycerol 3-phosphate + H2O -> Glycerol 3-phosphate + 2 H+ + Hexadecanoate (n-C16:0) in the cytosol. Lysophospholipase L2 (2-acylglycerophosphotidate, n-C16:0) (EC 3.1.1.5), no gene assigned.
- 2-hexadec-9-enoyl-sn-glycerol 3-phosphate + H2O -> Glycerol 3-phosphate + 2 H+ + Hexadecenoate (n-C16:1) in the cytosol. Lysophospholipase L2 (2-acylglycerophosphotidate, n-C16:1), no gene assigned.
- 2-octadec-11-enoyl-sn-glycerol 3-phosphate + H2O -> Glycerol 3-phosphate + 2 H+ + Octadecenoate (n-C18:1) in the cytosol. Lysophospholipase L2 (2-acylglycerophosphotidate, n-C18:1), no gene assigned.
- 2-Acyl-sn-glycero-3-phosphoethanolamine (n-C12:0) + H2O -> Dodecanoate (n-C12:0) + Sn-Glycero-3-phosphoethanolamine + H+ in the cytosol. Lysophospholipase L2 (2-acylglycerophosphoethanolamine, n-C12:0), no gene assigned.
- Sn-Glycero-3-phosphoethanolamine + H2O -> Ethanolamine + Glycerol 3-phosphate + H+ in the cytosol. Glycerophosphodiester phosphodiesterase (Glycerophosphoethanolamine) (EC 3.1.4.46), encoded by FOC77_RS16560 or FOC77_RS08965 or FOC77_RS08960.
- 2-Acyl-sn-glycero-3-phosphoethanolamine (n-C14:0) + H2O -> Sn-Glycero-3-phosphoethanolamine + H+ + Tetradecanoate (n-C14:0) in the cytosol. Lysophospholipase L2 (2-acylglycerophosphoethanolamine, n-C14:0), no gene assigned.
- 2-Acyl-sn-glycero-3-phosphoethanolamine (n-C16:0) + H2O -> Sn-Glycero-3-phosphoethanolamine + H+ + Hexadecanoate (n-C16:0) in the cytosol. Lysophospholipase L2 (2-acylglycerophosphoethanolamine, n-C16:0) (EC 3.1.1.5), encoded by FOC77_RS19350.
- 2-Acyl-sn-glycero-3-phosphoethanolamine (n-C18:0) + H2O -> Sn-Glycero-3-phosphoethanolamine + H+ + Octadecanoate (n-C18:0) in the cytosol. Lysophospholipase L2 (2-acylglycerophosphoethanolamine, n-C18:0) (EC 3.1.1.5), encoded by FOC77_RS19350.
- 2-Acyl-sn-glycero-3-phosphoethanolamine (n-C18:1) + H2O -> Sn-Glycero-3-phosphoethanolamine + H+ + Octadecenoate (n-C18:1) in the cytosol. Lysophospholipase L2 (2-acylglycerophosphoethanolamine, n-C18:1), no gene assigned.
- 2-Acyl-sn-glycero-3-phosphoglycerol (n-C12:0) + H2O -> Dodecanoate (n-C12:0) + Glycerophosphoglycerol + H+ in the cytosol. Lysophospholipase L2 (2-acylglycerophosphoglycerol, n-C12:0), no gene assigned.
- Glycerophosphoglycerol + H2O -> Glycerol + Glycerol 3-phosphate + H+ in the cytosol. Glycerophosphodiester phosphodiesterase (Glycerophosphoglycerol) (EC 3.1.4.46), encoded by FOC77_RS16560 or FOC77_RS08965 or FOC77_RS08960.
- H2O + Phosphatidylglycerophosphate (didodecanoyl, n-C12:0) -> Phosphatidylglycerol (didodecanoyl, n-C12:0) + Phosphate in the periplasm. Phosphatidylglycerol phosphate phosphatase (periplasm, n-C14:0) (EC 3.1.3.27), no gene assigned.
- 2 Phosphatidylglycerol (didodecanoyl, n-C12:0) <-> Cardiolipin (tetradodecanoyl, n-C12:0) + Glycerol in the periplasm. Cardiolipin synthase (periplasmic, n-C12:0), encoded by FOC77_RS25215.
- Cardiolipin (tetradodecanoyl, n-C12:0) + H2O -> H+ + 1,2-didodecanoyl-sn-glycerol 3-phosphate + Phosphatidylglycerol (didodecanoyl, n-C12:0) in the periplasm. Cardiolipin hydrolase (periplasm, n-C12:0), no gene assigned.
- H2O + 1,2-didodecanoyl-sn-glycerol 3-phosphate -> 1,2-Diacyl-sn-glycerol (didodecanoyl, n-C12:0) + Phosphate in the periplasm. Phosphatidate phosphatase (periplasmic, n-C12:0), no gene assigned.
- H2O + Phosphatidylglycerol (didodecanoyl, n-C12:0) -> 2-Acyl-sn-glycero-3-phosphoglycerol (n-C12:0) + Dodecanoate (n-C12:0) + H+ in the periplasm. Phospholipase A1 (phosphatidylglycerol, n-C12:0) (periplasm), no gene assigned.
- 2 Phosphatidylglycerol (ditetradecanoyl, n-C14:0) <-> Cardiolipin (tetratetradecanoyl, n-C14:0) + Glycerol in the periplasm. Cardiolipin synthase (periplasmic, n-C14:0), encoded by FOC77_RS25215.
- Cardiolipin (tetratetradecanoyl, n-C14:0) + H2O -> H+ + 1,2-ditetradecanoyl-sn-glycerol 3-phosphate + Phosphatidylglycerol (ditetradecanoyl, n-C14:0) in the periplasm. Cardiolipin hydrolase (periplasm, n-C14:0), no gene assigned.
- H2O + 1,2-ditetradecanoyl-sn-glycerol 3-phosphate -> 1,2-Diacyl-sn-glycerol (ditetradecanoyl, n-C14:0) + Phosphate in the periplasm. Phosphatidate phosphatase (periplasmic, n-C14:0), no gene assigned.
- H2O + 1,2-ditetradecanoyl-sn-glycerol 3-phosphate -> 2-tetradecanoyl-sn-glycerol 3-phosphate + Tetradecanoate (n-C14:0) in the periplasm. Phospholipase A1 (phosphatidate, n-C14:0) (periplasm) (EC 3.1.1.32), no gene assigned.
- 2 Phosphatidylglycerol (dihexadecanoyl, n-C16:0) <-> Cardiolipin (tetrahexadecanoyl, n-C16:0) + Glycerol in the periplasm. Cardiolipin synthase (periplasmic, n-C16:0), encoded by FOC77_RS25215.
- Cardiolipin (tetrahexadecanoyl, n-C16:0) + H2O -> H+ + 1,2-dihexadecanoyl-sn-glycerol 3-phosphate + Phosphatidylglycerol (dihexadecanoyl, n-C16:0) in the periplasm. Cardiolipin hydrolase (periplasm, n-C16:0), no gene assigned.
- H2O + 1,2-dihexadecanoyl-sn-glycerol 3-phosphate -> 1,2-Diacyl-sn-glycerol (dihexadecanoyl, n-C16:0) + Phosphate in the periplasm. Phosphatidate phosphatase (periplasmic, n-C16:0) (EC 3.1.3.4), no gene assigned.
- H2O + 1,2-dihexadecanoyl-sn-glycerol 3-phosphate -> 2-hexadecanoyl-sn-glycerol 3-phosphate + Hexadecanoate (n-C16:0) in the periplasm. Phospholipase A1 (phosphatidate, n-C16:0) (periplasm) (EC 3.1.1.32), no gene assigned.
- 2 Phosphatidylglycerol (dihexadec-9-enoyl, n-C16:1) <-> Cardiolipin (tetrahexadec-9-enoyl, n-C16:1) + Glycerol in the periplasm. Cardiolipin synthase (periplasmic, n-C16:1), encoded by FOC77_RS25215.
- Cardiolipin (tetrahexadec-9-enoyl, n-C16:1) + H2O -> H+ + 1,2-dihexadec-9-enoyl-sn-glycerol 3-phosphate + Phosphatidylglycerol (dihexadec-9-enoyl, n-C16:1) in the periplasm. Cardiolipin hydrolase (periplasm, n-C16:1), no gene assigned.
- H2O + 1,2-dihexadec-9-enoyl-sn-glycerol 3-phosphate -> 1,2-Diacyl-sn-glycerol (dihexadec-9-enoyl, n-C16:1) + Phosphate in the periplasm. Phosphatidate phosphatase (periplasmic, n-C16:1), no gene assigned.
- H2O + 1,2-dihexadec-9-enoyl-sn-glycerol 3-phosphate -> 2-hexadec-9-enoyl-sn-glycerol 3-phosphate + Hexadecenoate (n-C16:1) in the periplasm. Phospholipase A1 (phosphatidate, n-C16:1) (periplasm), no gene assigned.
- 2 Phosphatidylglycerol (dioctadecanoyl, n-C18:0) <-> Cardiolipin (tetraoctadecanoyl, n-C18:0) + Glycerol in the periplasm. Cardiolipin synthase (periplasmic, n-C18:0), encoded by FOC77_RS25215.
- Cardiolipin (tetraoctadecanoyl, n-C18:0) + H2O -> H+ + 1,2-dioctadecanoyl-sn-glycerol 3-phosphate + Phosphatidylglycerol (dioctadecanoyl, n-C18:0) in the periplasm. Cardiolipin hydrolase (periplasm, n-C18:0), no gene assigned.
- H2O + 1,2-dioctadecanoyl-sn-glycerol 3-phosphate -> 1,2-Diacyl-sn-glycerol (dioctadecanoyl, n-C18:0) + Phosphate in the periplasm. Phosphatidate phosphatase (periplasmic, n-C18:0), no gene assigned.
- 2 Phosphatidylglycerol (dioctadec-11-enoyl, n-C18:1) <-> Cardiolipin (tetraoctadec-11-enoyl, n-C18:1) + Glycerol in the periplasm. Cardiolipin synthase (periplasmic, n-C18:1), encoded by FOC77_RS25215.
- Cardiolipin (tetraoctadec-11-enoyl, n-C18:1) + H2O -> H+ + 1,2-dioctadec-11-enoyl-sn-glycerol 3-phosphate + Phosphatidylglycerol (dioctadec-11-enoyl, n-C18:1) in the periplasm. Cardiolipin hydrolase (periplasm, n-C18:1), no gene assigned.
- H2O + 1,2-dioctadec-11-enoyl-sn-glycerol 3-phosphate -> 1,2-Diacyl-sn-glycerol (dioctadec-11-enoyl, n-C18:1) + Phosphate in the periplasm. Phosphatidate phosphatase (periplasmic, n-C18:1), no gene assigned.
- H2O + 1,2-dioctadec-11-enoyl-sn-glycerol 3-phosphate -> 2-octadec-11-enoyl-sn-glycerol 3-phosphate + Octadecenoate (n-C18:1) in the periplasm. Phospholipase A1 (phosphatidate, n-C18:1) (periplasm), no gene assigned.
- H2O + Phosphatidylethanolamine (didodecanoyl, n-C12:0) -> 2-Acyl-sn-glycero-3-phosphoethanolamine (n-C12:0) + Dodecanoate (n-C12:0) + H+ in the periplasm. Phospholipase A1 (phosphatidylethanolamine, n-C12:0) (periplasm), no gene assigned.
- H2O + Phosphatidylethanolamine (ditetradecanoyl, n-C14:0) -> 2-Acyl-sn-glycero-3-phosphoethanolamine (n-C14:0) + H+ + Tetradecanoate (n-C14:0) in the periplasm. Phospholipase A1 (phosphatidylethanolamine, n-C14:0) (periplasm), no gene assigned.
- H2O + Phosphatidylethanolamine (ditetradec-7-enoyl, n-C14:1) -> 2-Acyl-sn-glycero-3-phosphoethanolamine (n-C14:1) + H+ + Tetradecenoate (n-C14:1) in the periplasm. Phospholipase A1 (phosphatidylethanolamine, n-C14:1) (periplasm), no gene assigned.
- H2O + Phosphatidylethanolamine (dihexadecanoyl, n-C16:0) -> 2-Acyl-sn-glycero-3-phosphoethanolamine (n-C16:0) + H+ + Hexadecanoate (n-C16:0) in the periplasm. Phospholipase A1 (phosphatidylethanolamine, n-C16:0) (periplasm) (EC 3.1.1.32), no gene assigned.
- H2O + Phosphatidylethanolamine (dioctadecanoyl, n-C18:0) -> 2-Acyl-sn-glycero-3-phosphoethanolamine (n-C18:0) + H+ + Octadecanoate (n-C18:0) in the periplasm. Phospholipase A1 (phosphatidylethanolamine, n-C18:0) (periplasm) (EC 3.1.1.32), no gene assigned.
- H2O + Phosphatidylethanolamine (dioctadec-11-enoyl, n-C18:1) -> 2-Acyl-sn-glycero-3-phosphoethanolamine (n-C18:1) + H+ + Octadecenoate (n-C18:1) in the periplasm. Phospholipase A1 (phosphatidylethanolamine, n-C18:1) (periplasm), no gene assigned.